MapMan bin: Cellular respiration > oxidative phosphorylation > NADH dehydrogenase complex > non-core modules > component NduFS5
Species: Triticum turgidum
Database: MapMan bin assignment (PLAZA 5.0)
Identifier: 2.4.1.4.4
Parent bin: Cellular respiration > oxidative phosphorylation > NADH dehydrogenase complex > non-core modules

Genes assigned to this bin (2):
- TRITD7Av1G116210
- TRITD7Bv1G087150
